# Alanine, aspartate and glutamate metabolism - Nonomuraea phyllanthi
KEGG pathway now00250
Organism: Nonomuraea phyllanthi (Prokaryotes > Bacteria > Actinomycetota > Nonomuraea)
Genes are placed on KEGG's reference pathway by orthology. The organism may not use every step.
Class: Metabolism > Amino acid metabolism

## GABA (gamma-Aminobutyrate) shunt (module M00027, partly present)
1) L-Glutamate => 4-Aminobutanoate. Reaction R00261. No gene is listed for this step.
2) 4-Aminobutanoate <=> Succinate semialdehyde. 4-Aminobutanoate + 2-Oxoglutarate <=> Succinate semialdehyde + L-Glutamate (R01648, EC 2.6.1.19). Catalysed by 4-aminobutyrate aminotransferase: GBF35_10095; 4-aminobutyrate aminotransferase / (S)-3-amino-2-methylpropionate transaminase / 5-aminovalerate transaminase: gabT (GBF35_10115).
3) Succinate semialdehyde => Succinate. Succinate semialdehyde + NAD+ + H2O <=> Succinate + NADH + H+ (R00713, EC 1.2.1.16). Catalysed by succinate-semialdehyde dehydrogenase / glutarate-semialdehyde dehydrogenase: GBF35_42600. Alternatively: Succinate semialdehyde + NADP+ + H2O <=> Succinate + NADPH + H+ (R00714, EC 1.2.1.16, 1.2.1.79). Catalysed by succinate-semialdehyde dehydrogenase / glutarate-semialdehyde dehydrogenase: GBF35_42600.

## Further reactions
* L-Glutamate <=> Ammonia + 2-Oxoglutarate. L-Glutamate + NAD+ + H2O <=> 2-Oxoglutarate + Ammonia + NADH + H+ (R00243, EC 1.4.1.2, 1.4.1.3). Catalysed by glutamate dehydrogenase (NAD(P)+): GBF35_11730; glutamate dehydrogenase: GBF35_06940.
* L-Glutamate <=> Ammonia + 2-Oxoglutarate. L-Glutamate + NADP+ + H2O <=> 2-Oxoglutarate + Ammonia + NADPH + H+ (R00248, EC 1.4.1.13, 1.4.1.3, 1.4.1.4). Catalysed by glutamate dehydrogenase (NAD(P)+): GBF35_11730; glutamate dehydrogenase (NADP+): GBF35_46645; glutamate synthase (NADPH) large chain: gltB (GBF35_18665); glutamate synthase (NADPH) small chain: gltD (GBF35_18670).
* L-Glutamine + 2-Oxoglutarate => L-Glutamate. 2 L-Glutamate + NADP+ <=> L-Glutamine + 2-Oxoglutarate + NADPH + H+ (R00114, EC 1.4.1.13). Catalysed by glutamate synthase (NADPH) large chain: gltB; glutamate synthase (NADPH) small chain: gltD.
* L-Glutamate => L-Glutamine. ATP + L-Glutamate + Ammonia <=> ADP + Orthophosphate + L-Glutamine (R00253, EC 6.3.1.2). Catalysed by glutamine synthetase: GBF35_09090, glnA (GBF35_17015), glnA (GBF35_17085), GBF35_18545, GBF35_36015.
* L-Glutamine => Ammonia + L-Glutamate. L-Glutamine + H2O <=> L-Glutamate + Ammonia (R00256, EC 3.5.1.2, 6.3.5.5). Catalysed by carbamoyl-phosphate synthase large subunit: carB (GBF35_18080); carbamoyl-phosphate synthase small subunit: carA (GBF35_18075); phosphoribosylformylglycinamidine synthase subunit PurQ / glutaminase: purQ (GBF35_48055).
* L-Glutamine => Carbamoyl phosphate. 2 ATP + L-Glutamine + HCO3- + H2O <=> 2 ADP + Orthophosphate + L-Glutamate + Carbamoyl phosphate (R00575, EC 6.3.5.5). Catalysed by carbamoyl-phosphate synthase large subunit: carB; carbamoyl-phosphate synthase small subunit: carA.
* L-Glutamine => D-Glucosamine 6-phosphate. L-Glutamine + D-Fructose 6-phosphate <=> L-Glutamate + D-Glucosamine 6-phosphate (R00768, EC 2.6.1.16). Catalysed by glutamine---fructose-6-phosphate transaminase (isomerizing): GBF35_06800, GBF35_09405, GBF35_27820, glmS (GBF35_35035).
* L-Glutamine => 5-Phosphoribosylamine. 5-Phosphoribosylamine + Diphosphate + L-Glutamate <=> L-Glutamine + 5-Phospho-alpha-D-ribose 1-diphosphate + H2O (R01072, EC 2.4.2.14). Catalysed by amidophosphoribosyltransferase: GBF35_48110.
* (S)-1-Pyrroline-5-carboxylate <=> L-Glutamate. (S)-1-Pyrroline-5-carboxylate + NAD+ + 2 H2O <=> L-Glutamate + NADH + H+ (R00707, EC 1.2.1.88). Catalysed by 1-pyrroline-5-carboxylate dehydrogenase: pruA (GBF35_19185).
* (S)-1-Pyrroline-5-carboxylate <=> L-Glutamate. (S)-1-Pyrroline-5-carboxylate + NADP+ + 2 H2O <=> L-Glutamate + NADPH + H+ (R00708, EC 1.2.1.88). Catalysed by 1-pyrroline-5-carboxylate dehydrogenase: pruA.
* Pyruvate => L-Alanine. L-Alanine + NAD+ + H2O <=> Pyruvate + Ammonia + NADH + H+ (R00396, EC 1.4.1.1). Catalysed by alanine dehydrogenase: ald (GBF35_07205), ald (GBF35_16740).
* L-Alanine => Pyruvate. L-Alanine + Glyoxylate <=> Pyruvate + Glycine (R00369, EC 2.6.1.44). Catalysed by alanine-glyoxylate transaminase / serine-glyoxylate transaminase / serine-pyruvate transaminase: GBF35_20670.
* L-Aspartate <=> Oxaloacetate. L-Aspartate + 2-Oxoglutarate <=> Oxaloacetate + L-Glutamate (R00355, EC 2.6.1.1). Catalysed by aspartate aminotransferase: GBF35_04635, GBF35_51055.
* L-Aspartate => Oxaloacetate. L-Aspartate + H2O + Oxygen <=> Oxaloacetate + Ammonia + Hydrogen peroxide (R00357, EC 1.4.3.16). Catalysed by L-aspartate oxidase: GBF35_50155.
* L-Asparagine => L-Aspartate. L-Asparagine + H2O <=> L-Aspartate + Ammonia (R00485, EC 3.5.1.1). Catalysed by L-asparaginase: GBF35_27725, GBF35_29555, GBF35_31250.
* L-Aspartate <=> D-Aspartate (R00491, EC 5.1.1.13). Catalysed by aspartate racemase: GBF35_15560, GBF35_20825.
* L-Aspartate <=> L-Asparagine. ATP + L-Aspartate + L-Glutamine + H2O <=> AMP + Diphosphate + L-Asparagine + L-Glutamate (R00578, EC 6.3.5.4). Catalysed by asparagine synthase (glutamine-hydrolysing): asnB (GBF35_30315), asnB (GBF35_46970).
* L-Aspartate => N6-(1,2-Dicarboxyethyl)-AMP. GTP + IMP + L-Aspartate <=> GDP + Orthophosphate + N6-(1,2-Dicarboxyethyl)-AMP (R01135, EC 6.3.4.4). Catalysed by adenylosuccinate synthase: GBF35_01510, GBF35_30380.
* N6-(1,2-Dicarboxyethyl)-AMP => Fumarate. N6-(1,2-Dicarboxyethyl)-AMP <=> Fumarate + AMP (R01083, EC 4.3.2.2). Catalysed by adenylosuccinate lyase: GBF35_26550, purB (GBF35_30385).
* L-Aspartate => N-Carbamoyl-L-aspartate. Carbamoyl phosphate + L-Aspartate <=> Orthophosphate + N-Carbamoyl-L-aspartate (R01397, EC 2.1.3.2). Catalysed by aspartate carbamoyltransferase catalytic subunit: GBF35_18065.
* L-Aspartate => N-(L-Arginino)succinate. ATP + L-Citrulline + L-Aspartate <=> AMP + Diphosphate + N-(L-Arginino)succinate (R01954, EC 6.3.4.5). Catalysed by argininosuccinate synthase: argG (GBF35_01670).
* N-(L-Arginino)succinate => Fumarate. N-(L-Arginino)succinate <=> Fumarate + L-Arginine (R01086, EC 4.3.2.1). Catalysed by argininosuccinate lyase: argH (GBF35_33325).

## Other genes on the map
* GBF35_25870: asparagine synthetase
